CTP biosynthesis via de novo pathway in Pikeienuella piscinae

Class: Pyrimidine metabolism. Proteins placed by automatic annotation (unreviewed entries).

Sub-pathway: UDP from UMP (UMPK route)
Step 1 of 1: UMP kinase (EC 2.7.4.22). Genes: pyrH (G5B40_11840, A0A7M3T781)
  UMP + ATP = UDP + ADP [RHEA:24400]

Sub-pathway: CTP from UDP
Step 2 of 2: CTP synthase (glutamine hydrolyzing) (EC 6.3.4.2). Genes: pyrG (G5B40_16865, A0A7L5C3V6)
  UTP + L-glutamine + ATP + H2O = CTP + L-glutamate + ADP + phosphate + 2 H(+) [RHEA:26426]
  L-glutamine + H2O = L-glutamate + NH4(+) [RHEA:15889]
  UTP + NH4(+) + ATP = CTP + ADP + phosphate + 2 H(+) [RHEA:16597]
